UDP-alpha-D-glucuronate biosynthesis in Sandaracinobacteroides saxicola

Class: Nucleotide-sugar biosynthesis. Proteins placed by automatic annotation (unreviewed entries).

Sub-pathway: UDP-alpha-D-glucuronate from UDP-alpha-D-glucose
Step 1 of 1: UDP-glucose 6-dehydrogenase (EC 1.1.1.22). Genes: H3309_06875 (A0A7G5ILC9)
  UDP-alpha-D-glucose + 2 NAD(+) + H2O = UDP-alpha-D-glucuronate + 2 NADH + 3 H(+) [RHEA:23596]
